# Protein translocation > nucleus > nucleocytoplasmic transport > nuclear pore complex (NPC) > inner ring > scaffold nucleoporin (NUP155)

Organism: Punica granatum
Source: MapMan bin assignment (PLAZA 5.0)

Genes assigned to this bin (1):
- PGR142G2431

Identifier: 23.5.1.1.2.3
Parent bin: Protein translocation > nucleus > nucleocytoplasmic transport > nuclear pore complex (NPC) > inner ring
